(R)-mevalonate biosynthesis in Drosophila kikkawai

Class: Metabolic intermediate biosynthesis. Proteins placed by automatic annotation (unreviewed entries).

Sub-pathway: (R)-mevalonate from acetyl-CoA
Step 2 of 3: hydroxymethylglutaryl-CoA synthase (EC 2.3.3.10). Genes: Hmgs (A0A6P4IQI4)
  acetoacetyl-CoA + acetyl-CoA + H2O = (3S)-3-hydroxy-3-methylglutaryl-CoA + CoA + H(+) [RHEA:10188]
Step 3 of 3: hydroxymethylglutaryl-CoA reductase (NADPH) (EC 1.1.1.34). Genes: Hmgcr (A0A6P4ISJ0)
  (R)-mevalonate + 2 NADP(+) + CoA = (3S)-3-hydroxy-3-methylglutaryl-CoA + 2 NADPH + 2 H(+) [RHEA:15989]
